# Lj6g3v0390140 targets

Organism: Lotus japonicus
Source: PlantRegMap
Method: promoter motif matches that lie in conserved elements or pass the FunTFBS conservation filter

Targets with a functional binding site (FunTFBS) (62):
Lj0g3v0044089 Lj0g3v0068629 Lj0g3v0084989 Lj0g3v0122929 Lj0g3v0123669 Lj0g3v0230239 Lj0g3v0230249 Lj0g3v0244049 Lj0g3v0258139 Lj0g3v0298829 Lj0g3v0326379 Lj0g3v0326419 Lj0g3v0328479 Lj0g3v0331359 Lj0g3v0333519 Lj0g3v0333529 Lj0g3v0351569 Lj1g3v0749150 Lj1g3v1386990 Lj1g3v1526110 Lj1g3v1911740 Lj1g3v1943870 Lj1g3v2471300 Lj1g3v3443970 Lj1g3v4515910
Lj1g3v4552380 Lj1g3v4730360 Lj1g3v4998510 Lj1g3v5060610 Lj1g3v5060620 Lj2g3v0561220 Lj2g3v1198850 Lj2g3v1695280 Lj2g3v2856050 Lj2g3v3224460 Lj2g3v3260100 Lj2g3v3260110 Lj3g3v0029620 Lj3g3v0065500 Lj3g3v0662790 Lj3g3v0755470 Lj3g3v3240010 Lj3g3v3271520 Lj3g3v3476790 Lj4g3v0620030 Lj4g3v0620060 Lj4g3v1090550 Lj4g3v2976890 Lj4g3v2976900 Lj4g3v3093870
Lj5g3v0087250 Lj5g3v0612090 Lj5g3v0900710 Lj5g3v1326730 Lj5g3v1326740 Lj6g3v0775970 Lj6g3v1187490 Lj6g3v1382140 Lj6g3v1677460 Lj6g3v1953950 Lj6g3v2078130 Lj6g3v2221960

Targets with a motif in a conserved element (132):
Lj0g3v0296019 Lj0g3v0296959 Lj0g3v0352729 Lj0g3v0104059 Lj0g3v0298889 Lj2g3v1169960 Lj0g3v0360649 Lj0g3v0292259 Lj2g3v2124280 Lj0g3v0314849 Lj6g3v0551670 Lj0g3v0330149 Lj0g3v0296399 Lj0g3v0110719 Lj0g3v0314699 Lj0g3v0329019 Lj6g3v2192130 Ljchlorog3v0000630 Lj0g3v0351989 Lj0g3v0311489 Lj0g3v0302699 Lj3g3v2097090 Lj0g3v0321619 Lj0g3v0311119 Lj0g3v0335859
Lj0g3v0015399 Lj0g3v0345849 Lj0g3v0326579 Lj0g3v0307519 Lj0g3v0348959 Lj2g3v2124230 Lj0g3v0349999 Lj0g3v0347099 Lj0g3v0335929 Lj0g3v0284329 Lj0g3v0308079 Ljchlorog3v0010680 Lj0g3v0306829 Lj0g3v0343649 Lj0g3v0293339 Lj0g3v0298139 Ljchlorog3v0010660 Lj0g3v0019779 Lj0g3v0279299 Lj0g3v0325709 Lj0g3v0296009 Lj0g3v0297209 Lj0g3v0326939 Lj1g3v3020970 Lj2g3v0739600
Lj5g3v2241040 Lj2g3v0739610 Lj0g3v0331129 Lj0g3v0355449 Lj0g3v0301629 Lj4g3v0831020 Lj0g3v0355989 Lj0g3v0311929 Lj0g3v0335959 Lj0g3v0341669 Lj0g3v0293019 Lj0g3v0358519 Lj0g3v0294569 Lj0g3v0345719 Lj5g3v1712570 Lj0g3v0308449 Lj0g3v0296519 Lj0g3v0292659 Lj0g3v0323169 Lj0g3v0306679 Lj0g3v0353139 Lj0g3v0322289 Lj0g3v0313749 Lj0g3v0318719 Lj0g3v0343769
Lj0g3v0347319 Lj0g3v0311729 Lj0g3v0324999 Lj0g3v0297129 Lj0g3v0342549 Lj0g3v0311579 Lj1g3v2065490 Lj0g3v0310419 Lj0g3v0336909 Lj5g3v0845550 Lj0g3v0304219 Lj0g3v0355469 Lj0g3v0322689 Ljchlorog3v0010670 Lj0g3v0312879 Lj0g3v0354109 Lj0g3v0296179 Lj0g3v0161169 Lj0g3v0323989 Lj0g3v0348399 Lj0g3v0339029 Lj0g3v0352549 Lj0g3v0348829 Lj2g3v1890980 Lj0g3v0327479
Lj0g3v0309869 Lj0g3v0363469 Lj3g3v2517630 Lj0g3v0335419 Lj0g3v0360099.2 Lj0g3v0325539 Lj0g3v0342779 Lj0g3v0334329 Lj0g3v0335969 Lj0g3v0357869 Lj0g3v0357469 Lj0g3v0054259 Lj0g3v0065959 Lj0g3v0319529 Lj0g3v0314549 Lj0g3v0308829 Lj0g3v0352589 Lj0g3v0019799 Lj0g3v0279279 Lj0g3v0155949 Lj0g3v0352899 Lj0g3v0311709 Lj0g3v0318309 Lj0g3v0311699 Lj0g3v0333549
Lj0g3v0294559 Lj4g3v1330400 Lj0g3v0351679 Lj0g3v0360579 Lj0g3v0306789 Lj0g3v0311719 Lj0g3v0352909
